D-erythroascorbate biosynthesis in Venturia effusa

Class: Cofactor biosynthesis. Proteins placed by automatic annotation (unreviewed entries).

Sub-pathway: dehydro-D-arabinono-1,4-lactone from D-arabinose
Step 2 of 2: D-arabinono-1,4-lactone oxidase (EC 1.1.3.37). Genes: FKW77_000071 (A0A517LPB1)
  D-arabinono-1,4-lactone + O2 = dehydro-D-arabinono-1,4-lactone + H2O2 + H(+) [RHEA:23756]
